# Sulfur metabolism - Acetobacter orientalis
KEGG pathway aot00920
Organism: Acetobacter orientalis (Prokaryotes > Bacteria > Alphaproteobacteria > Acetobacter)
Genes are placed on KEGG's reference pathway by orthology. The organism may not use every step.
Class: Metabolism > Energy metabolism

## Assimilatory sulfate reduction, sulfate => H2S (module M00176, complete in this genome)
(1) Sulfate <=> Adenylyl sulfate. ATP + Sulfate <=> Diphosphate + Adenylyl sulfate (R00529, EC 2.7.7.4). Catalysed by bifunctional enzyme CysN/CysC: AcetOri_orf00361; sulfate adenylyltransferase subunit 2: AcetOri_orf00360.
(2) Adenylyl sulfate => 3'-Phosphoadenylyl sulfate. ATP + Adenylyl sulfate <=> ADP + 3'-Phosphoadenylyl sulfate (R00509, EC 2.7.1.25). Catalysed by bifunctional enzyme CysN/CysC: AcetOri_orf00361.
(3) 3'-Phosphoadenylyl sulfate => Sulfite. Thioredoxin + 3'-Phosphoadenylyl sulfate <=> Thioredoxin disulfide + Sulfite + Adenosine 3',5'-bisphosphate (R02021, EC 1.8.4.8). Catalysed by phosphoadenosine phosphosulfate reductase: AcetOri_orf00356.
(4) Sulfite <=> Hydrogen sulfide. Hydrogen sulfide + 3 NADP+ + 3 H2O <=> Sulfite + 3 NADPH + 3 H+ (R00858, EC 1.8.1.2). Catalysed by sulfite reductase (NADPH) flavoprotein alpha-component: AcetOri_orf04768; sulfite reductase (NADPH) hemoprotein beta-component: AcetOri_orf00368.

## Further reactions
* L-Serine => O-Acetyl-L-serine. L-Serine + Acetyl-CoA <=> O-Acetyl-L-serine + CoA (R00586, EC 2.3.1.30). Catalysed by serine O-acetyltransferase: AcetOri_orf01289, AcetOri_orf04272.
* 3'-Phosphoadenylyl sulfate => Adenylyl sulfate. 3'-Phosphoadenylyl sulfate + H2O <=> Adenylyl sulfate + Orthophosphate (R00508, EC 3.1.3.7). Catalysed by 3'(2'), 5'-bisphosphate nucleotidase: AcetOri_orf01612.
* O-Succinyl-L-homoserine + Hydrogen sulfide => Succinate + L-Homocysteine. O-Succinyl-L-homoserine + Hydrogen sulfide <=> L-Homocysteine + Succinate (R01288, EC 2.5.1.-). Catalysed by O-succinylhomoserine sulfhydrylase: AcetOri_orf01335.
* Hydrogen sulfide => Polysulfide. n Hydrogen sulfide + n Quinone <=> Polysulfide + n Hydroquinone (R10152, EC 1.8.5.4). Catalysed by sulfide:quinone oxidoreductase: AcetOri_orf01365.
* Thiosulfate => Sulfite. Thiosulfate + Cyanide ion <=> Sulfite + Thiocyanate (R01931, EC 2.8.1.1). Catalysed by thiosulfate/3-mercaptopyruvate sulfurtransferase: AcetOri_orf00414.
* L-Homoserine => O-Succinyl-L-homoserine. Succinyl-CoA + L-Homoserine <=> CoA + O-Succinyl-L-homoserine (R01777, EC 2.3.1.46). Catalysed by homoserine O-acetyltransferase/O-succinyltransferase: AcetOri_orf01762.
* Alkanesulfonate => Sulfite. Alkanesulfonate + Reduced FMN + Oxygen <=> Aldehyde + FMN + Sulfite + H2O (R07210, EC 1.14.14.5). Catalysed by alkanesulfonate monooxygenase: AcetOri_orf04305.
* Methanesulfonic acid => Sulfite. Methanesulfonic acid + Reduced FMN + Oxygen <=> FMN + Sulfite + H2O + Formaldehyde (R10206, EC 1.14.14.34, 1.14.14.5). Catalysed by alkanesulfonate monooxygenase: AcetOri_orf04305.

## Other genes on the map
* AcetOri_orf02239: sulfate transporter subunit [K23163]
* AcetOri_orf00362: sulfate ABC transporter permease subunit CysT [K02046]
* AcetOri_orf00363: sulfate transport system permease CysW [K02047]
* AcetOri_orf00364: sulfate ABC transporter ATP-binding protein [K02045; EC 7.3.2.3]
* AcetOri_orf04290: ABC transporter aliphatic sulphonate import [K15553]
* AcetOri_orf04312: nitrate transport protein NrtA [K15553]
* AcetOri_orf05049: nitrate ABC transporter substrate-binding protein [K15553]
* AcetOri_orf04287: aliphatic sulfonates transporter permease [K15554]
* AcetOri_orf04315: ABC transporter [K15554]
* AcetOri_orf05050: nitrate ABC transporter permease [K15554]
* AcetOri_orf04288: ABC transporter aliphatic sulfonate transport [K15555; EC 7.6.2.14]
* AcetOri_orf04316: ABC transporter [K15555; EC 7.6.2.14]
* AcetOri_orf05051: ABC transporter [K15555; EC 7.6.2.14]
* AcetOri_orf01543: cysteine synthase
* AcetOri_orf02185: cysteine synthase

## Modules complete in this genome
* Cysteine biosynthesis, serine => cysteine (M00021)
* Assimilatory sulfate reduction, sulfate => H2S (M00176)
